Carbohydrate-active enzymes of one genome, by CAZy family (locus or protein name [GenBank protein]).
Glycoside Hydrolases (GH) in 5 proteins; GlycosylTransferases (GT) in 32 proteins; Carbohydrate Esterases (CE) in 2 proteins; Carbohydrate-Binding Modules (CBM) in 1 proteins

GH3 (1): PFJ30894_00422 (YbbD) [BBG62799.1]
GH23 (1): PFJ30894_02291 (SlT) [BBG64618.1]
GH126 (1): PFJ30894_01066 [BBG63434.1]
GH171 (1): PFJ30894_01011 [BBG63384.1]
GHnc (1): PFJ30894_01383 [BBG63749.1]
GT2 (7): PFJ30894_01743 (WfgD) [BBG64104.1]; PFJ30894_01739 (Epsj_1) [BBG64100.1]; PFJ30894_01658 [BBG64019.1]; PFJ30894_02019 [BBG64361.1]; PFJ30894_02223 (EpsH) [BBG64556.1]; PFJ30894_00052 (SunS) [BBG62446.1]; PFJ30894_01068 [BBG63436.1]
GT4 (2): PFJ30894_01740 (PglA) [BBG64101.1]; PFJ30894_01741 (CotsA) [BBG64102.1]
GT8 (4): PFJ30894_01697 (Gspa_4) [BBG64058.1]; PFJ30894_00050 (Gspa_3) [BBG62444.1]; PFJ30894_00048 (Gspa_2) [BBG62442.1]; PFJ30894_00047 (Gspa_1) [BBG62441.1]
GT9 (3): PFJ30894_01742 (RfaF) [BBG64103.1]; PFJ30894_00055 (RfaQ) [BBG62449.1]; PFJ30894_00056 (RfaC) [BBG62450.1]
GT19 (1): PFJ30894_00849 (LpxB) [BBG63223.1]
GT26 (1): PFJ30894_01655 (TagA) [BBG64016.1]
GT28 (2): PFJ30894_01624 (UgtP) [BBG63986.1]; PFJ30894_02055 (MurG) [BBG64397.1]
GT30 (1): PFJ30894_00851 (WaaA) [BBG63225.1]
GT32 (1): PFJ30894_02224 [BBG64557.1]
GT51 (2): PFJ30894_01810 (Pbpf_1) [BBG64167.1]; PFJ30894_02127 (Pbpf_2) [BBG64464.1]
GT112 (3): PFJ30894_02203 (Tibc_2) [BBG64536.1]; PFJ30894_00141 (Tibc_1) [BBG62529.1]; PFJ30894_02206 (Tibc_3) [BBG64539.1]
GT119 (2): PFJ30894_00239 (FtsW) [BBG62626.1]; PFJ30894_00929 (MrdB) [BBG63302.1]
GT121 (2): PFJ30894_00046 [BBG62440.1]; PFJ30894_00894 [BBG63267.1]
GTnc (1): PFJ30894_01738 [BBG64099.1]
CE4 (1): PFJ30894_00801 (PgdA) [BBG63175.1]
CE11 (1): PFJ30894_00845 (LpxC) (fragment) [BBG63219.1]
CBM12 (1): PFJ30894_01927 [BBG64276.1]

The entry described above is Phascolarctobacterium faecium JCM 30894.